Pathway: Aminoacyl-tRNA biosynthesis - Rhinichthys klamathensis goyatoka (western speckled dace)
KEGG pathway rkg00970
Organism: Rhinichthys klamathensis goyatoka (western speckled dace) (Eukaryotes > Animals > Fishes > Cypriniformes)
Derived from the reference map by orthology, which does not show that the pathway is active here.
Class: Genetic Information Processing > Translation

Reactions
  L-Tyrosine => L-Tyrosyl-tRNA(Tyr). ATP + L-Tyrosine + tRNA(Tyr) <=> AMP + Diphosphate + L-Tyrosyl-tRNA(Tyr) (R02918, EC 6.1.1.1). Catalysed by tyrosyl-tRNA synthetase: yars2 (130078147), yars1 (130084691).
  L-Alanine => L-Alanyl-tRNA. ATP + L-Alanine + tRNA(Ala) <=> AMP + Diphosphate + L-Alanyl-tRNA (R03038, EC 6.1.1.7). Catalysed by alanyl-tRNA synthetase: 130087658, aars2 (130103440).
  L-Arginine => L-Arginyl-tRNA(Arg). ATP + L-Arginine + tRNA(Arg) <=> AMP + Diphosphate + L-Arginyl-tRNA(Arg) (R03646, EC 6.1.1.19). Catalysed by arginyl-tRNA synthetase: rars1 (130095551).
  L-Asparagine => L-Asparaginyl-tRNA(Asn). ATP + L-Asparagine + tRNA(Asn) <=> AMP + Diphosphate + L-Asparaginyl-tRNA(Asn) (R03648, EC 6.1.1.22). Catalysed by asparaginyl-tRNA synthetase: 130084052, nars1 (130090815), nars2 (130091082).
  L-Asparaginyl-tRNA(Asn) => L-Aspartyl-tRNA(Asn). L-Asparaginyl-tRNA(Asn) + L-Glutamate + Orthophosphate + ADP <=> L-Aspartyl-tRNA(Asn) + L-Glutamine + ATP + H2O (R04212, EC 6.3.5.6). Catalysed by aspartyl-tRNA(Asn)/glutamyl-tRNA(Gln) amidotransferase subunit A: qrsl1 (130073464); aspartyl-tRNA(Asn)/glutamyl-tRNA(Gln) amidotransferase subunit B: gatb (130099400); aspartyl-tRNA(Asn)/glutamyl-tRNA(Gln) amidotransferase subunit C: gatc (130097124).
  L-Cysteine => L-Cysteinyl-tRNA(Cys). ATP + L-Cysteine + tRNA(Cys) <=> AMP + Diphosphate + L-Cysteinyl-tRNA(Cys) (R03650, EC 6.1.1.16). Catalysed by cysteinyl-tRNA synthetase: cars1 (130083006), cars2 (130087824).
  L-Glutamine => Glutaminyl-tRNA. ATP + L-Glutamine + tRNA(Gln) <=> AMP + Diphosphate + Glutaminyl-tRNA (R03652, EC 6.1.1.18). Catalysed by glutaminyl-tRNA synthetase: qars1 (130082000).
  Glutaminyl-tRNA => L-Glutamyl-tRNA(Gln). Glutaminyl-tRNA + L-Glutamate + Orthophosphate + ADP <=> L-Glutamyl-tRNA(Gln) + L-Glutamine + ATP + H2O (R03905, EC 6.3.5.7). Catalysed by aspartyl-tRNA(Asn)/glutamyl-tRNA(Gln) amidotransferase subunit A: qrsl1; aspartyl-tRNA(Asn)/glutamyl-tRNA(Gln) amidotransferase subunit B: gatb; aspartyl-tRNA(Asn)/glutamyl-tRNA(Gln) amidotransferase subunit C: gatc.
  Glycine => Glycyl-tRNA(Gly). ATP + Glycine + tRNA(Gly) <=> AMP + Diphosphate + Glycyl-tRNA(Gly) (R03654, EC 6.1.1.14). Catalysed by glycyl-tRNA synthetase: gars1 (130083839).
  L-Histidine => L-Histidyl-tRNA(His). ATP + L-Histidine + tRNA(His) <=> AMP + Diphosphate + L-Histidyl-tRNA(His) (R03655, EC 6.1.1.21). Catalysed by histidyl-tRNA synthetase: hars (130084756).
  L-Isoleucine => L-Isoleucyl-tRNA(Ile). ATP + L-Isoleucine + tRNA(Ile) <=> AMP + Diphosphate + L-Isoleucyl-tRNA(Ile) (R03656, EC 6.1.1.5). Catalysed by isoleucyl-tRNA synthetase: iars2 (130073455), iars1 (130086278).
  L-Leucine => L-Leucyl-tRNA. ATP + L-Leucine + tRNA(Leu) <=> AMP + Diphosphate + L-Leucyl-tRNA (R03657, EC 6.1.1.4). Catalysed by leucyl-tRNA synthetase: 130073597, lars2 (130096567).
  L-Lysine => L-Lysyl-tRNA. ATP + L-Lysine + tRNA(Lys) <=> AMP + Diphosphate + L-Lysyl-tRNA (R03658, EC 6.1.1.6). Catalysed by lysyl-tRNA synthetase, class II: kars1 (130100380).
  L-Methionine => L-Methionyl-tRNA. ATP + L-Methionine + tRNA(Met) <=> AMP + Diphosphate + L-Methionyl-tRNA (R03659, EC 6.1.1.10). Catalysed by methionyl-tRNA synthetase: 130079651.
  L-Methionyl-tRNA + 10-Formyltetrahydrofolate <=> Tetrahydrofolate + N-Formylmethionyl-tRNA (R03940, EC 2.1.2.9). Catalysed by methionyl-tRNA formyltransferase: mtfmt (130091220).
  L-Phenylalanine => L-Phenylalanyl-tRNA(Phe). ATP + L-Phenylalanine + tRNA(Phe) <=> AMP + Diphosphate + L-Phenylalanyl-tRNA(Phe) (R03660, EC 6.1.1.20). Catalysed by phenylalanyl-tRNA synthetase alpha chain: farsa (130069396), fars2 (130076504); phenylalanyl-tRNA synthetase beta chain: farsb (130073150).
  L-Proline => L-Prolyl-tRNA(Pro). ATP + L-Proline + tRNA(Pro) <=> AMP + Diphosphate + L-Prolyl-tRNA(Pro) (R03661, EC 6.1.1.15). Catalysed by prolyl-tRNA synthetase: pars2 (130091137); bifunctional glutamyl/prolyl-tRNA synthetase: eprs1 (130080231).
  L-Serine => L-Seryl-tRNA(Ser). ATP + L-Serine + tRNA(Ser) <=> AMP + Diphosphate + L-Seryl-tRNA(Ser) (R03662, EC 6.1.1.11). Catalysed by seryl-tRNA synthetase: sars1 (130090519), sars2 (130095693).
  L-Threonine => L-Threonyl-tRNA(Thr). ATP + L-Threonine + tRNA(Thr) <=> AMP + Diphosphate + L-Threonyl-tRNA(Thr) (R03663, EC 6.1.1.3). Catalysed by threonyl-tRNA synthetase: tars3 (130078446), tars2 (130090478), tars1 (130103763).
  L-Tryptophan => L-Tryptophanyl-tRNA(Trp). ATP + L-Tryptophan + tRNA(Trp) <=> AMP + Diphosphate + L-Tryptophanyl-tRNA(Trp) (R03664, EC 6.1.1.2). Catalysed by tryptophanyl-tRNA synthetase: wars1 (130071821), wars2 (130076424).
  L-Valine => L-Valyl-tRNA(Val). ATP + L-Valine + tRNA(Val) <=> AMP + Diphosphate + L-Valyl-tRNA(Val) (R03665, EC 6.1.1.9). Catalysed by valyl-tRNA synthetase: vars1 (130076670), vars2 (130087921).
  L-Aspartate => L-Aspartyl-tRNA(Asp). tRNA(Asp) + L-Aspartate + ATP <=> L-Aspartyl-tRNA(Asp) + Diphosphate + AMP (R05577, EC 6.1.1.12). Catalysed by aspartyl-tRNA synthetase: dars2 (130074011); aspartyl-tRNA synthetase: dars1 (130076622).
  L-Glutamate => L-Glutamyl-tRNA(Glu). tRNA(Glu) + L-Glutamate + ATP <=> L-Glutamyl-tRNA(Glu) + Diphosphate + AMP (R05578, EC 6.1.1.17). Catalysed by bifunctional glutamyl/prolyl-tRNA synthetase: eprs1.
  L-Serine => L-Seryl-tRNA(Sec). ATP + L-Serine + tRNA(Sec) <=> AMP + Diphosphate + L-Seryl-tRNA(Sec) (R08218, EC 6.1.1.11). Catalysed by seryl-tRNA synthetase: sars1, sars2.
  L-Seryl-tRNA(Sec) => O-Phosphoseryl-tRNA(Sec). L-Seryl-tRNA(Sec) + ATP <=> O-Phosphoseryl-tRNA(Sec) + ADP (R08223, EC 2.7.1.164). Catalysed by O-phosphoseryl-tRNA(Sec) kinase: pstk (130069719).
  O-Phosphoseryl-tRNA(Sec) => L-Selenocysteinyl-tRNA(Sec). O-Phosphoseryl-tRNA(Sec) + Selenophosphoric acid + H2O <=> L-Selenocysteinyl-tRNA(Sec) + 2 Orthophosphate (R08224, EC 2.9.1.2). Catalysed by O-phospho-L-seryl-tRNASec:L-selenocysteinyl-tRNA synthase: sepsecs (130090456).
